Pathway: Quorum sensing - Paraburkholderia xenovorans LB400
KEGG pathway bxb02024
Organism: Paraburkholderia xenovorans LB400 (Prokaryotes > Bacteria > Betaproteobacteria > Paraburkholderia)
Genes are placed on KEGG's reference pathway by orthology. The organism may not use every step.
Class: Cellular Processes > Cellular community - prokaryotes

Quorum sensing (QS) is a regulatory system that allows bacteria to share information about cell density and adjust gene expression accordingly. All QS bacteria produce and release chemical signal molecules called autoinducers (AIs) that increase in concentration as a function of cell density. The most commonly studied AIs belong to one of the following three categories: acylated homoserine lactones, also referred to as AI-1, used by Gram-negative bacteria; peptide signals, used by Gram-positive bacteria; and AI-2, used by both Gram-negative and Gram-positive bacteria. QS can be divided into at least 4 steps: production of AIs by the bacterial cell; release of AIs, either actively or passively, into the surrounding environment; recognition of AIs by specific receptors; and leading to changes in gene regulation once they exceed a threshold concentration. The processes controlled by QS include virulence, competence, conjugation, antibiotic production, motility, sporulation, and biofilm formation.

[Interactions and regulation (reference wiring, genes placed by orthology)]
  Key: -> activation, -| inhibition, => induced expression, =| repressed expression, --- binding, -+- dissociation, ..> indirect effect, -/- lost interaction, ... state change.
  lasI is linked to DR64_5939 [lasR] via N-3-Oxo-dodecanoyl-L-homoserine lactone
  DR64_5939 [lasR] => lasI; trpE; DR64_2630 [trpG]
  DR64_4220 [qseC] -> DR64_4221 [qseB]; DR64_950 [kdpE] (phosphorylation)
  DR64_4221 [qseB] => DR64_2289 [flhD]/DR64_6180 [flhD]; flhC
  DR64_8028 [cciI] is linked to DR64_8027 [cciR] via N-Hexanoyl-L-homoserine lactone
  DR64_8027 [cciR] =| DR64_8028 [cciI]; DR64_8027 [cciR]
  DR64_6469 [rpfF] is linked to gmr via cis-2-Dodecenoic acid
  DR64_5391 [crp] => DR64_2886 [zur]/DR64_7081 [zur]
  DR64_588 [qsmR] => flhC; DR64_2289 [flhD]/DR64_6180 [flhD]

[Genes]
  cqsA (DR64_8409): CAI-1 autoinducer synthase [K10915; EC 2.3.-.-]
  hfq (DR64_3759): RNA chaperone Hfq [K03666]
  hfq (DR64_469): RNA chaperone Hfq [K03666]
  lasI (DR64_5938): acyl-homoserine-lactone synthase [K13060; EC 2.3.1.184]
  DR64_5939: bacterial regulatory s, luxR family protein [K18304]
  trpE (DR64_2631): anthranilate synthase component I [K01657; EC 4.1.3.27]
  DR64_2630: glutamine amidotransferase of anthranilate synthase/aminodeoxychorismate synthase family protein [K01658; EC 4.1.3.27]
  DR64_1649: 3-deoxy-7-phosphoheptulonate synthase [K01626; EC 2.5.1.54]
  DR64_6278: 3-deoxy-7-phosphoheptulonate synthase [K01626; EC 2.5.1.54]
  DR64_4220: HAMP domain protein [K07645; EC 2.7.13.3]
  DR64_4221: hypothetical protein [K07666]
  DR64_2289: flagellar transcriptional activator family protein [K02403]
  DR64_6180: flagellar transcriptional activator family protein [K02403]
  flhC (DR64_2290): flagellar transcriptional regulator FlhC [K02402]
  flhC (DR64_6179): flagellar transcriptional regulator FlhC [K02402]
  DR64_950: response regulator [K07667]
  DR64_1503: glutamate decarboxylase [K01580; EC 4.1.1.15]
  DR64_7895: glutamate decarboxylase [K01580; EC 4.1.1.15]
  DR64_1502: amino acid permease family protein [K20265]
  DR64_7894: amino acid permease family protein [K20265]
  DR64_6667: Tat (twin-arginine translocation) pathway signal sequence domain protein [K02055]
  DR64_6074: bacterial extracellular solute-binding family protein [K02055]
  DR64_4517: bacterial extracellular solute-binding family protein [K02055]
  DR64_3632: bacterial extracellular solute-binding family protein [K02055]
  DR64_5263: bacterial extracellular solute-binding family protein [K02055]
  DR64_1879: bacterial extracellular solute-binding family protein [K02055]
  DR64_6810: bacterial extracellular solute-binding family protein [K02055]
  DR64_6990: bacterial extracellular solute-binding family protein [K02055]
  DR64_1172: bacterial extracellular solute-binding family protein [K02055]
  DR64_5036: bacterial extracellular solute-binding family protein [K02055]
  DR64_8573: bacterial extracellular solute-binding family protein [K02055]
  DR64_4870: Tat (twin-arginine translocation) pathway signal sequence domain protein [K02055]
  DR64_6665: binding--dependent transport system inner membrane component family protein [K02053]
  DR64_1877: binding--dependent transport system inner membrane component family protein [K02053]
  DR64_6078: binding--dependent transport system inner membrane component family protein [K02053]
  DR64_4868: binding--dependent transport system inner membrane component family protein [K02053]
  DR64_3630: binding--dependent transport system inner membrane component family protein [K02053]
  DR64_3631: binding--dependent transport system inner membrane component family protein [K02053]
  DR64_5261: binding--dependent transport system inner membrane component family protein [K02053]
  DR64_6814: binding--dependent transport system inner membrane component family protein [K02053]
  DR64_6992: binding--dependent transport system inner membrane component family protein [K02053]
  DR64_1174: binding--dependent transport system inner membrane component family protein [K02053]
  DR64_5039: binding--dependent transport system inner membrane component family protein [K02053]
  DR64_8572: binding--dependent transport system inner membrane component family protein [K02053]
  DR64_6666: binding--dependent transport system inner membrane component family protein [K02054]
  DR64_6079: binding--dependent transport system inner membrane component family protein [K02054]
  DR64_5262: binding--dependent transport system inner membrane component family protein [K02054]
  DR64_1878: binding--dependent transport system inner membrane component family protein [K02054]
  DR64_6815: binding--dependent transport system inner membrane component family protein [K02054]
  DR64_6991: binding--dependent transport system inner membrane component family protein [K02054]
  DR64_1173: binding--dependent transport system inner membrane component family protein [K02054]
  DR64_5038: binding--dependent transport system inner membrane component family protein [K02054]
  DR64_8571: binding--dependent transport system inner membrane component family protein [K02054]
  DR64_4869: binding--dependent transport system inner membrane component family protein [K02054]
  DR64_6668: ABC transporter family protein [K02052]
  DR64_1876: polyamine ABC transporter, ATP-binding family protein [K02052]
  DR64_6080: ABC transporter family protein [K02052]
  DR64_4866: polyamine ABC transporter, ATP-binding family protein [K02052]
  DR64_3629: ABC transporter family protein [K02052]
  DR64_5264: polyamine ABC transporter, ATP-binding family protein [K02052]
  DR64_6818: ABC transporter family protein [K02052]
  DR64_6993: polyamine ABC transporter, ATP-binding family protein [K02052]
  DR64_1171: polyamine ABC transporter, ATP-binding family protein [K02052]
  DR64_5037: ABC transporter family protein [K02052]
  DR64_8574: polyamine ABC transporter, ATP-binding family protein [K02052]
  DR64_6318: periplasmic binding domain protein [K01999]
  DR64_1357: receptor ligand binding region family protein [K01999]
  DR64_2003: receptor ligand binding region family protein [K01999]
  DR64_4893: periplasmic binding domain protein [K01999]
  DR64_1910: receptor ligand binding region family protein [K01999]
  DR64_2199: branched-chain amino acid ABC transporter, periplasmic branched-chain amino acid-binding protein [K01999]
  DR64_2202: receptor ligand binding region family protein [K01999]
  DR64_2203: receptor ligand binding region family protein [K01999]
  DR64_2229: receptor ligand binding region family protein [K01999]
  DR64_2986: receptor ligand binding region family protein [K01999]
  DR64_5995: periplasmic binding domain protein [K01999]
  DR64_619: receptor ligand binding region family protein [K01999]
  DR64_923: periplasmic binding domain protein [K01999]
  DR64_1398: receptor ligand binding region family protein [K01999]
  DR64_8212: periplasmic binding domain protein [K01999]
  DR64_7932: branched-chain amino acid ABC transporter, periplasmic branched-chain amino acid-binding protein [K01999]
  DR64_7948: periplasmic binding domain protein [K01999]
  DR64_7448: receptor ligand binding region family protein [K01999]
  DR64_8332: receptor ligand binding region family protein [K01999]
  DR64_8337: receptor ligand binding region family protein [K01999]
  DR64_7585: receptor ligand binding region family protein [K01999]
  DR64_7501: amino acid/amide ABC transporter substrate-binding protein, HAAT family [K01999]
  DR64_6344: receptor ligand binding region family protein [K01999]
  DR64_433: receptor ligand binding region family protein [K01999]
  DR64_5137: periplasmic binding domain protein [K01999]
  DR64_7885: periplasmic binding domain protein [K01999]
  DR64_8509: periplasmic binding domain protein [K01999]
  DR64_6319: branched-chain amino acid transport system / permease component family protein [K01997]
  DR64_4892: branched-chain amino acid transport system / permease component family protein [K01997]
  DR64_3479: branched-chain amino acid transport system / permease component family protein [K01997]
  DR64_2200: branched-chain amino acid transport system / permease component family protein [K01997]
  DR64_2204: branched-chain amino acid transport system / permease component family protein [K01997]
  DR64_2987: branched-chain amino acid transport system / permease component family protein [K01997]
  DR64_5989: branched-chain amino acid transport system / permease component family protein [K01997, K01998]
  DR64_436: branched-chain amino acid transport system / permease component family protein [K01997]
  DR64_1399: branched-chain amino acid transport system / permease component family protein [K01997]
  DR64_8211: branched-chain amino acid transport system / permease component family protein [K01997]
  DR64_7947: branched-chain amino acid transport system / permease component family protein [K01997]
  DR64_7455: branched-chain amino acid transport system / permease component family protein [K01997]
  DR64_7884: branched-chain amino acid transport system / permease component family protein [K01997]
  DR64_8331: branched-chain amino acid transport system / permease component family protein [K01997, K01998]
  DR64_7584: branched-chain amino acid transport system / permease component family protein [K01997]
  DR64_7514: branched-chain amino acid transport system / permease component family protein [K01997, K01998]
  DR64_5136: branched-chain amino acid transport system / permease component family protein [K01997]
  DR64_3480: branched-chain amino acid transport system / permease component family protein [K01995, K01998]
  DR64_2205: branched-chain amino acid transport system / permease component family protein [K01995, K01998]
  DR64_1400: branched-chain amino acid transport system / permease component family protein [K01995, K01998]
  DR64_7454: branched-chain amino acid transport system / permease component family protein [K01995, K01998]
  DR64_5135: branched-chain amino acid transport system / permease component family protein [K01998]
  DR64_6320: branched-chain amino acid transport system / permease component family protein [K01998]
  DR64_4891: branched-chain amino acid transport system / permease component family protein [K01998]
  DR64_437: branched-chain amino acid transport system / permease component family protein [K01998]
  DR64_2201: branched-chain amino acid transport system / permease component family protein [K01998]
  DR64_2988: branched-chain amino acid transport system / permease component family protein [K01998]
  DR64_7946: branched-chain amino acid transport system / permease component family protein [K01998]
  DR64_8210: branched-chain amino acid transport system / permease component family protein [K01998]
  DR64_7583: branched-chain amino acid transport system / permease component family protein [K01998]
  DR64_7883: branched-chain amino acid transport system / permease component family protein [K01998]
  DR64_4890: ABC transporter family protein [K01995]
  DR64_3481: ABC transporter family protein [K01995]
  DR64_5133: ABC transporter family protein [K01995]
  DR64_2197: ABC transporter family protein [K01995]
  DR64_2989: ABC transporter family protein [K01995]
  DR64_5990: ABC transporter family protein [K01995]
  DR64_438: ABC transporter family protein [K01995]
  DR64_8209: ABC transporter family protein [K01995]
  DR64_7882: ABC transporter family protein [K01995]
  DR64_7512: ABC transporter family protein [K01995]
  DR64_8330: ABC transporter family protein [K01995]
  DR64_7582: ABC transporter family protein [K01995]
  DR64_7945: ABC transporter family protein [K01995]
  DR64_6321: ABC transporter family protein [K01995]
  DR64_5134: ABC transporter family protein [K01996]
  DR64_6322: ABC transporter family protein [K01996]
  DR64_4889: ABC transporter family protein [K01996]
  DR64_439: ABC transporter family protein [K01996]
  DR64_1401: ABC transporter family protein [K01996]
  DR64_2198: ABC transporter family protein [K01996]
  DR64_2206: ABC transporter family protein [K01996]
  DR64_2990: ABC transporter family protein [K01996]
  DR64_3482: ABC transporter family protein [K01996]
  DR64_5991: ABC transporter family protein [K01996]
  DR64_7944: ABC transporter family protein [K01996]
  DR64_8208: ABC transporter family protein [K01996]
  DR64_7453: ABC transporter family protein [K01996]
  DR64_7513: ABC transporter family protein [K01996]
  DR64_8329: ABC transporter family protein [K01996]
  livF (DR64_7581): high-affinity branched-chain amino acid transport ATP-binding protein LivF [K01996]
  DR64_7881: ABC transporter family protein [K01996]
  DR64_8028: autoinducer synthetase family protein [K20250; EC 2.3.1.184]
  DR64_8027: bacterial regulatory s, luxR family protein [K19731]
  DR64_6469: enoyl-CoA hydratase/isomerase family protein [K13816]
  gmr (DR64_6470): cyclic di-GMP phosphodiesterase Gmr [K14051; EC 3.1.4.52]
  DR64_2650: AMP-binding enzyme family protein [K01897; EC 6.2.1.3]
  DR64_461: AMP-binding enzyme family protein [K01897; EC 6.2.1.3]
  DR64_7203: AMP-binding enzyme family protein [K01897; EC 6.2.1.3]
  DR64_4865: AMP-binding enzyme family protein [K01897; EC 6.2.1.3]
  DR64_4844: AMP-binding enzyme family protein [K01897; EC 6.2.1.3]
  DR64_5391: cyclic nucleotide-binding domain protein [K10914]
  DR64_2886: ferric uptake regulator family protein [K09823]
  DR64_7081: ferric uptake regulator family protein [K09823]
  DR64_588: bacterial transcriptional regulator family protein [K20329]
  ribA (DR64_6983): GTP cyclohydrolase II [K01497; EC 3.5.4.25]
  ribD (DR64_3056): riboflavin biosynthesis protein RibD [K11752; EC 3.5.4.26, 1.1.1.193]
  oprM (DR64_6546): outer membrane protein oprM [K18139]
  oprM (DR64_2878): outer membrane protein oprM [K18139]
  oprM (DR64_4670): outer membrane protein oprM [K18139]
  DR64_5806: efflux transporter, outer membrane factor (OMF) lipo, NodT family protein [K18139]
  oppA (DR64_6087): periplasmic oligopeptide-binding protein [K15580]
  oppB (DR64_6086): oligopeptide transport system permease protein oppB [K15581]
  DR64_6085: binding--dependent transport system inner membrane component family protein [K15582]
  DR64_6084: hypothetical protein [K15583]
  DR64_6083: hypothetical protein [K10823]
  DR64_2957: Tat (twin-arginine translocation) pathway signal sequence domain protein [K02035]
  DR64_5705: bacterial extracellular solute-binding s, 5 Middle family protein [K02035]
  DR64_6802: bacterial extracellular solute-binding s, 5 Middle family protein [K02035]
  DR64_6869: bacterial extracellular solute-binding s, 5 Middle family protein [K02035]
  DR64_7261: bacterial extracellular solute-binding s, 5 Middle family protein [K02035]
  DR64_7740: bacterial extracellular solute-binding s, 5 Middle family protein [K02035]
  DR64_8230: bacterial extracellular solute-binding s, 5 Middle family protein [K02035]
  DR64_8268: bacterial extracellular solute-binding s, 5 Middle family protein [K02035]
  DR64_8282: bacterial extracellular solute-binding s, 5 Middle family protein [K02035]
  DR64_8288: bacterial extracellular solute-binding s, 5 Middle family protein [K02035]
  DR64_5420: bacterial extracellular solute-binding s, 5 Middle family protein [K02035]
  DR64_2956: binding--dependent transport system inner membrane component family protein [K02033]
  DR64_5421: binding--dependent transport system inner membrane component family protein [K02033]
  DR64_5706: binding--dependent transport system inner membrane component family protein [K02033]
  DR64_6803: binding--dependent transport system inner membrane component family protein [K02033]
  DR64_6868: binding--dependent transport system inner membrane component family protein [K02033]
  DR64_7271: binding--dependent transport system inner membrane component family protein [K02033]
  DR64_7741: binding--dependent transport system inner membrane component family protein [K02033]
  DR64_8231: binding--dependent transport system inner membrane component family protein [K02033]
  DR64_8287: binding--dependent transport system inner membrane component family protein [K02033]
  DR64_2955: binding--dependent transport system inner membrane component family protein [K02034]
  DR64_5707: binding--dependent transport system inner membrane component family protein [K02034]
  DR64_6804: binding--dependent transport system inner membrane component family protein [K02034]
  DR64_6867: binding--dependent transport system inner membrane component family protein [K02034]
  DR64_7272: binding--dependent transport system inner membrane component family protein [K02034]
  DR64_7742: binding--dependent transport system inner membrane component family protein [K02034]
  DR64_8232: binding--dependent transport system inner membrane component family protein [K02034]
  DR64_8286: binding--dependent transport system inner membrane component family protein [K02034]
  DR64_5422: binding--dependent transport system inner membrane component family protein [K02034]
  nikE (DR64_2954): nickel import ATP-binding protein NikE [K02031, K02032]
  DR64_5708: ABC transporter family protein [K02031]
  nikE (DR64_6805): nickel import ATP-binding protein NikE [K02031, K02032]
  nikE (DR64_6866): nickel import ATP-binding protein NikE [K02031, K02032]
  nikE (DR64_7743): nickel import ATP-binding protein NikE [K02031, K02032]
  nikE (DR64_8285): nickel import ATP-binding protein NikE [K02031, K02032]
  DR64_8233: ABC transporter family protein [K02031]
  DR64_5423: hypothetical protein [K02031]
  DR64_7273: hypothetical protein [K02031]
  DR64_8234: ABC transporter family protein [K02032]
  DR64_5424: hypothetical protein [K02032]
  DR64_7274: hypothetical protein [K02032]
  yidC (DR64_2137): membrane protein insertase, YidC/Oxa1 family [K03217]
  secE (DR64_2470): preprotein translocase, SecE subunit [K03073]
  secG (DR64_918): preprotein translocase, SecG subunit [K03075]
  secY (DR64_2504): preprotein translocase, SecY subunit [K03076]
  yajC (DR64_1668): preprotein translocase, YajC subunit [K03210]
  secA (DR64_2671): preprotein translocase, SecA subunit [K03070; EC 7.4.2.8]
  ftsY (DR64_1817): signal recognition particle-docking protein FtsY [K03110]
  secB (DR64_1856): protein-export chaperone SecB [K03071]
  ffh (DR64_2693): signal recognition particle protein [K03106; EC 3.6.5.4]
  DR64_3578: phospholipase C, phosphocholine-specific [K01114; EC 3.1.4.3]
  DR64_2831: phospholipase C, phosphocholine-specific [K01114; EC 3.1.4.3]
  DR64_5555: phospholipase C, phosphocholine-specific [K01114; EC 3.1.4.3]
  DR64_552: phosphoesterase family protein [K01114; EC 3.1.4.3]

[Compounds on the reference map, across all species]
Oxygen; Orthophosphate; Sulfate; Succinate semialdehyde; 4-Aminobutanoate; L-Noradrenaline; L-Adrenaline; L-Fucose; N-Butyryl-L-homoserine lactone; N-(3-Oxooctanoyl)homoserine lactone; N-Heptanoylhomoserine lactone; N-(3-Hydroxy-7-cis-tetradecenoyl)homoserine lactone; 2-Heptyl-3-hydroxy-quinolone; AI-2; 3',5'-Cyclic diGMP; CAI-1; N-Acyl-L-homoserine lactone; cis-11-Methyl-2-dodecenoic acid; 2-Heptyl-4(1H)-quinolone; N-(4-Coumaroyl)-L-homoserine lactone; (4S)-4-Hydroxy-5-phosphooxypentane-2,3-dione; N-(3-Hydroxybutanoyl)-L-homoserine lactone; N-Hexanoyl-L-homoserine lactone; N-(3-Oxohexanoyl)-L-homoserine lactone; N-Octanoyl-L-homoserine lactone; N-3-Hydroxyoctanoyl-L-homoserine lactone; N-3-Oxo-dodecanoyl-L-homoserine lactone; cis-2-Dodecenoic acid; AIP-1; CSP; CSP; Blp; SHP2; SHP3; cCF10; iCF10; cAD1; iAD1; ComX pheromone; PhrA pentapeptide; PhrC pentapeptide; PhrE pentapeptide; PhrF pentapeptide; PhrG pentapeptide; PhrH pentapeptide; PhrK pentapeptide; NprX peptide; PapR peptide; AIP-2; AIP-3; AIP-4; AgrD peptide; AgrD1 peptide; GBAP; R-THMF

[Related pathways]
  Flagellar assembly
